Pathway: beta-Alanine metabolism - Xanthomonas rydalmerensis
KEGG pathway xry00410
Organism: Xanthomonas rydalmerensis (Prokaryotes > Bacteria > other Gammaproteobacteria > Xanthomonas)
Genes are placed on KEGG's reference pathway by orthology. The organism may not use every step.
Only part of this genome's gene assignments is listed here.
Class: Metabolism > Metabolism of other amino acids

## Reactions
3-Oxopropanoate <=> beta-Alanine. L-Alanine + 3-Oxopropanoate <=> Pyruvate + beta-Alanine (R00907, EC 2.6.1.18). Catalysed by beta-alanine--pyruvate transaminase: QN244_07650.
beta-Alanine => Pantothenate. ATP + (R)-Pantoate + beta-Alanine <=> AMP + Diphosphate + Pantothenate (R02473, EC 6.3.2.1). Catalysed by pantoate--beta-alanine ligase: panC (QN244_11495).
